Purine salvage in Halovivax ruber XH-70

Genome GCF_000328525.1 (Euryarchaeota); 2 of 5 orthologous groups present.

- Apt, Adenine/guanine phosphoribosyltransferases (COG0503; EC 2.4.2.7): HALRU_RS05225 (WP_015300358.1, 190 aa)
- Hpt1, Hypoxanthine phosphoribosyltransferase (COG2236; EC  2.4.2.8;EC 2.4.2.22): HALRU_RS05385 (WP_015300389.1, 231 aa)
Not found in this genome: DeoD (COG0813), XapA (COG0005), HptA (COG0634)
